Purine nucleoside salvage in Lichtheimia corymbifera JMRC:FSU:9682

Class: Purine metabolism. Proteins placed by automatic annotation (unreviewed entries).

Other members. Genes: LCOR_02827.1 (A0A068RN85)
